# Rpl22
Organism: Mus musculus (translated from human by orthology)
Identifier: P67984
Protein name: Large ribosomal subunit protein eL22

Regulation collected from pathway and interaction resources:
1. Map3k14 (Mitogen-activated protein kinase kinase kinase 14) acts on Rpl22 [PhosphoPoint, SPIKE; PMID 14743216, 17145710]
2. Signalling regulators without a cited paper, each activates Rpl22: Eif5b, Eif6 [Wang]
3. Myc (Myc proto-oncogene protein) induces transcription of Rpl22 [DoRothEA-A, ENCODE-proximal, HTRI, HTRIdb, JASPAR, RegNetwork, TFactS, TRED, DoRothEA confidence A; PMID 11085504, 12695333]
4. Smarca4 (SWI/SNF-related matrix-associated actin-dependent regulator of chromatin subfamily A member 4) regulates transcription of Rpl22 [PAZAR; PMID 19505939]
5. Binding partners, no direction known: Ap2m1 [HuRI, SPIKE; PMID 16713569]; Cdc42 [SPIKE; PMID 20936779]; Cse1l [HPRD, SPIKE; PMID 16169070]; Gabarapl2 [HINT, SPIKE; PMID 17353931, 20562859, 17145710]; Nsfl1c [HPRD, SPIKE; PMID 16169070]; Rpl19 [HINT, Wang; PMID 23636399, 35271311]; Sdcbp [HuRI, IntAct; PMID 27107012, 32296183]; Sdcbp2 [HuRI, IntAct; PMID 27107012, 32296183]